One subsystem of AGORA2 Advenella mimigardefordensis DPN7, a genome-scale metabolic model of Advenella mimigardefordensis DPN7, version 2.01: 16 reactions and 21 genes.

- 5-Dehydro-D-gluconate + H+ + NADPH <-> D-gluconate + NADP+ in the cytosol. 5-dehydro-D-gluconate reductase (EC 1.1.1.69), encoded by MIM_RS19475. MetaNetX MNXR7181.
- Gluconolactone + H2O <-> D-gluconate + H+ in the cytosol. D-Glucono-1,5-lactone lactonohydrolase (EC 3.1.1.17), encoded by MIM_RS01300 or MIM_RS10490 or MIM_RS00190 or MIM_RS03115 or MIM_RS06485 or MIM_RS10680 or MIM_RS18240. MetaNetX MNXR5689.
- D-gluconate -> 2-Dehydro-3-deoxy-D-gluconate + H2O in the cytosol. Gluconate dehydratase (EC 4.2.1.39), encoded by MIM_RS19480. MetaNetX MNXR7637.
- ATP + 2-deoxy-D-ribose -> 2-deoxy-D-ribose 5-phosphate(2-) + ADP + H+ in the cytosol. Deoxyribokinase (EC 2.7.1.15), encoded by MIM_RS21015. Rhea 30874; KEGG R02750; MetaNetX MNXR97781.
- 2-deoxy-D-ribose 5-phosphate(2-) <-> Acetaldehyde + Glyceraldehyde 3-phosphate in the cytosol. 2-Deoxy-D-ribose-5-phosphate acetaldehyde-lyase (EC 4.1.2.4), encoded by MIM_RS21000. MetaNetX MNXR50871.
- 2-Dehydro-3-deoxy-D-gluconate 6-phosphate <-> Glyceraldehyde 3-phosphate + Pyruvate in the cytosol. 2-dehydro-3-deoxy-D-gluconate-6-phosphate (EC 4.1.2.14), encoded by MIM_RS20830 and MIM_RS20830. MetaNetX MNXR55318.
- Glyceraldehyde 3-phosphate + Sedoheptulose 7-phosphate <-> D-Erythrose 4-phosphate + D-Fructose 6-phosphate in the cytosol. Transaldolase (EC 2.2.1.2), encoded by MIM_RS13710. KEGG R01827; MetaNetX MNXR104715.
- Sedoheptulose 1,7-bisphosphate <-> Dihydroxyacetone phosphate + D-Erythrose 4-phosphate in the cytosol. Sedoheptulose 1,7-bisphosphate D-glyceraldehyde-3-phosphate-lyase (EC 4.1.2.13), encoded by MIM_RS14550 or MIM_RS07570. MetaNetX MNXR2186.
- D-Erythrose 4-phosphate + D-xylulose 5-phosphate(2-) <-> D-Fructose 6-phosphate + Glyceraldehyde 3-phosphate in the cytosol. Transketolase (EC 2.2.1.1), encoded by MIM_RS07575 or MIM_RS14585. KEGG R01830; MetaNetX MNXR104869.
- alpha-D-Ribose 5-phosphate + D-xylulose 5-phosphate(2-) <-> Glyceraldehyde 3-phosphate + Sedoheptulose 7-phosphate in the cytosol. Transketolase (EC 2.2.1.1), encoded by MIM_RS14585 or MIM_RS07575. MetaNetX MNXR104868.
- D-glucose [periplasm] + H2O [periplasm] + Ubiquinone-8 [cytosol] -> D-gluconate [periplasm] + H+ [periplasm] + Ubiquinol-8 [cytosol]. Glucose dehydrogenase (ubiquinone-8 as acceptor), periplasmatic, no gene assigned.
- ATP + D-ribose -> ADP + H+ + alpha-D-Ribose 5-phosphate in the cytosol. Ribokinase (EC 2.7.1.15), encoded by MIM_RS21015. MetaNetX MNXR103431.
- ATP + alpha-D-Ribose 5-phosphate <-> AMP + H+ + 5-Phospho-alpha-D-ribose 1-diphosphate in the cytosol. Phosphoribosylpyrophosphate Synthetase (EC 2.7.6.1), encoded by MIM_RS17085. MetaNetX MNXR103215.
- alpha-D-Ribose 5-phosphate <-> D-ribulose 5-phosphate(2-) in the cytosol. Ribose-5-Phosphate Isomerase (EC 5.3.1.6), encoded by MIM_RS07985. MetaNetX MNXR104084.
- D-ribulose 5-phosphate(2-) <-> D-xylulose 5-phosphate(2-) in the cytosol. Ribulose 5-Phosphate 3-Epimerase (EC 5.1.3.1), encoded by MIM_RS02800. KEGG R01529; MetaNetX MNXR104083.
- ATP + D-xylulose -> ADP + H+ + D-xylulose 5-phosphate(2-) in the cytosol. Xylulokinase (EC 2.7.1.17), encoded by MIM_RS20995. KEGG R01639; MetaNetX MNXR105255.

Genes: MIM_RS19475, MIM_RS21015, MIM_RS21000, MIM_RS20830, MIM_RS14550, MIM_RS07570, MIM_RS01300, MIM_RS10490, MIM_RS00190, MIM_RS03115, MIM_RS06485, MIM_RS10680, MIM_RS18240, MIM_RS19480, MIM_RS17085, MIM_RS02800, MIM_RS07985, MIM_RS13710, MIM_RS14585, MIM_RS07575, MIM_RS20995

Subsystem: Pentose phosphate pathway